Gluconeogenesis in Spiribacter vilamensis

Class: Carbohydrate biosynthesis. Proteins placed by automatic annotation (unreviewed entries).

Member: pyruvate, water dikinase (EC 2.7.9.2). Genes: EV698_0476 (A0A4Q8CZ47)
  pyruvate + ATP + H2O = phosphoenolpyruvate + AMP + phosphate + 2 H(+) [RHEA:11364]
Member: glucose-6-phosphate isomerase (EC 5.3.1.9). Genes: pgi (EV698_1239, A0A4Q8D0Z7)
  alpha-D-glucose 6-phosphate = beta-D-fructose 6-phosphate [RHEA:11816]
Member: triose-phosphate isomerase (EC 5.3.1.1). Genes: tpiA (EV698_1137, A0A4Q8D0Q0)
  D-glyceraldehyde 3-phosphate = dihydroxyacetone phosphate [RHEA:18585]
